Pathway: Cysteine and methionine metabolism - Alnus glutinosa (common alder)
KEGG pathway aglu00270
Organism: Alnus glutinosa (common alder) (Eukaryotes > Plants > Eudicots > Birch family)
Genes are placed on KEGG's reference pathway by orthology. The organism may not use every step.
Class: Metabolism > Amino acid metabolism

Methionine salvage pathway (module M00034, complete in this genome)
1. L-Methionine => S-Adenosyl-L-methionine. Orthophosphate + Diphosphate + S-Adenosyl-L-methionine <=> ATP + L-Methionine + H2O (R00177, EC 2.5.1.6). Catalysed by S-adenosylmethionine synthetase: 133851145, 133851195, 133851197, 133873693.
2. S-Adenosyl-L-methionine => S-Adenosylmethioninamine. S-Adenosyl-L-methionine + H+ <=> S-Adenosylmethioninamine + CO2 (R00178, EC 4.1.1.50). Catalysed by S-adenosylmethionine decarboxylase: 133858762, 133858927, 133859153, 133865632.
3. S-Adenosylmethioninamine => 5'-Methylthioadenosine. S-Adenosylmethioninamine + Putrescine <=> 5'-Methylthioadenosine + Spermidine (R01920, EC 2.5.1.16). Catalysed by spermidine synthase: 133857593, 133867118, 133875631.
4. 5'-Methylthioadenosine => 5-Methylthio-D-ribose. 5'-Methylthioadenosine + H2O <=> Adenine + 5-Methylthio-D-ribose (R01401, EC 3.2.2.16). Catalysed by 5'-methylthioadenosine nucleosidase: 133882354.
5. 5-Methylthio-D-ribose => S-Methyl-5-thio-D-ribose 1-phosphate. ATP + 5-Methylthio-D-ribose <=> ADP + S-Methyl-5-thio-D-ribose 1-phosphate (R04143, EC 2.7.1.100). Catalysed by 5-methylthioribose kinase: 133881882, 133882310.
6. S-Methyl-5-thio-D-ribose 1-phosphate <=> S-Methyl-5-thio-D-ribulose 1-phosphate (R04420, EC 5.3.1.23). Catalysed by methylthioribose-1-phosphate isomerase: 133857062.
7. S-Methyl-5-thio-D-ribulose 1-phosphate => 2,3-Diketo-5-methylthiopentyl-1-phosphate. S-Methyl-5-thio-D-ribulose 1-phosphate <=> 2,3-Diketo-5-methylthiopentyl-1-phosphate + H2O (R07392, EC 4.2.1.109). Catalysed by methylthioribulose 1-phosphate dehydratase / enolase-phosphatase E1: 133859539, 133875371.
8. 2,3-Diketo-5-methylthiopentyl-1-phosphate => 2-Hydroxy-3-keto-5-methylthiopentenyl-1-phosphate. Reaction R07393. No gene is listed for this step.
9. 2-Hydroxy-3-keto-5-methylthiopentenyl-1-phosphate => 1,2-Dihydroxy-5-(methylthio)pent-1-en-3-one. Reaction R07394. No gene is listed for this step.
  Alternative to steps 8-9: 2,3-Diketo-5-methylthiopentyl-1-phosphate => 1,2-Dihydroxy-5-(methylthio)pent-1-en-3-one. 2,3-Diketo-5-methylthiopentyl-1-phosphate + H2O <=> 1,2-Dihydroxy-5-(methylthio)pent-1-en-3-one + Orthophosphate (R07395, EC 3.1.3.77). Catalysed by methylthioribulose 1-phosphate dehydratase / enolase-phosphatase E1: 133859539, 133875371.
10. 1,2-Dihydroxy-5-(methylthio)pent-1-en-3-one => 4-Methylthio-2-oxobutanoic acid. 1,2-Dihydroxy-5-(methylthio)pent-1-en-3-one + Oxygen <=> 4-Methylthio-2-oxobutanoic acid + Formate (R07364, EC 1.13.11.54). Catalysed by 1,2-dihydroxy-3-keto-5-methylthiopentene dioxygenase: 133875139.
11. 4-Methylthio-2-oxobutanoic acid => L-Methionine. 4-Methylthio-2-oxobutanoic acid + L-Glutamate <=> L-Methionine + 2-Oxoglutarate (R07396, EC 2.6.1.5). Catalysed by tyrosine aminotransferase: 133860762, 133860928, 133860942, 133861032, 133861823, 133875561. Alternatively: L-Glutamine + 4-Methylthio-2-oxobutanoic acid <=> 2-Oxoglutaramate + L-Methionine (R12507, EC 2.6.1.117). Catalysed by L-glutamine---4-(methylsulfanyl)-2-oxobutanoate aminotransferase: 133854465.

Methionine biosynthesis, aspartate => homoserine => methionine (module M00017, complete in this genome)
1. L-Aspartate => 4-Phospho-L-aspartate. ATP + L-Aspartate <=> ADP + 4-Phospho-L-aspartate (R00480, EC 2.7.2.4). Catalysed by aspartate kinase: 133860085, 133863867; bifunctional aspartokinase / homoserine dehydrogenase 1: 133862032.
2. 4-Phospho-L-aspartate => L-Aspartate 4-semialdehyde. L-Aspartate 4-semialdehyde + Orthophosphate + NADP+ <=> 4-Phospho-L-aspartate + NADPH + H+ (R02291, EC 1.2.1.11). Catalysed by aspartate-semialdehyde dehydrogenase: 133858702.
3. L-Aspartate 4-semialdehyde <=> L-Homoserine. L-Homoserine + NAD+ <=> L-Aspartate 4-semialdehyde + NADH + H+ (R01773, EC 1.1.1.3). Catalysed by bifunctional aspartokinase / homoserine dehydrogenase 1: 133862032. Alternatively: L-Homoserine + NADP+ <=> L-Aspartate 4-semialdehyde + NADPH + H+ (R01775, EC 1.1.1.3). Catalysed by bifunctional aspartokinase / homoserine dehydrogenase 1: 133862032.
4. L-Homoserine <=> O-Succinyl-L-homoserine. Reaction R01777. No gene is listed for this step.
5. O-Succinyl-L-homoserine => L-Cystathionine. Reaction R03260. No gene is listed for this step.
6. From the product of step 3: L-Homoserine => O-Phospho-L-homoserine. ATP + L-Homoserine <=> ADP + O-Phospho-L-homoserine (R01771, EC 2.7.1.39). Catalysed by homoserine kinase: 133882921.
7. O-Phospho-L-homoserine => L-Cystathionine. O-Phospho-L-homoserine + L-Cysteine <=> L-Cystathionine + Orthophosphate (R13363, EC 2.5.1.160). Catalysed by plant cystathionine gamma-synthase: 133859680.
8. L-Cystathionine => L-Homocysteine. L-Cystathionine + H2O <=> L-Homocysteine + Ammonia + Pyruvate (R01286, EC 4.4.1.13). Catalysed by cysteine-S-conjugate beta-lyase: 133873230.
9. L-Homocysteine => L-Methionine. 5-Methyltetrahydropteroyltri-L-glutamate + L-Homocysteine <=> Tetrahydropteroyltri-L-glutamate + L-Methionine (R04405, EC 2.1.1.14). Catalysed by 5-methyltetrahydropteroyltriglutamate--homocysteine methyltransferase: 133872295, 133877426.

Ethylene biosynthesis, methionine => ethylene (module M00368, complete in this genome)
1. L-Methionine => S-Adenosyl-L-methionine. Reaction R00177 (133851145, 133851195, 133851197, 133873693), as in step 1 of module M00034.
2. S-Adenosyl-L-methionine => 1-Aminocyclopropane-1-carboxylate. S-Adenosyl-L-methionine <=> 1-Aminocyclopropane-1-carboxylate + 5'-Methylthioadenosine (R00179, EC 4.4.1.14). Catalysed by 1-aminocyclopropane-1-carboxylate synthase: 133851653, 133857344, 133857468, 133871785; 1-aminocyclopropane-1-carboxylate synthase 1/2/6: 133854475, 133854872, 133864904.
3. 1-Aminocyclopropane-1-carboxylate => Ethylene. 1-Aminocyclopropane-1-carboxylate + Ascorbate + Oxygen <=> Ethylene + Cyanide ion + Dehydroascorbate + CO2 + 2 H2O (R07214, EC 1.14.17.4). Catalysed by aminocyclopropanecarboxylate oxidase: 133857014, 133860884, 133865539, 133869516, 133880055.

Cysteine biosynthesis, serine => cysteine (module M00021, complete in this genome)
1. L-Serine <=> O-Acetyl-L-serine. L-Serine + Acetyl-CoA <=> O-Acetyl-L-serine + CoA (R00586, EC 2.3.1.30). Catalysed by serine O-acetyltransferase: 133852181, 133857632, 133868584, 133875618, 133875692, 133876382.
2. O-Acetyl-L-serine + Hydrogen sulfide => L-Cysteine. O-Acetyl-L-serine + Hydrogen sulfide <=> L-Cysteine + Acetate (R00897, EC 2.5.1.47). Catalysed by cysteine synthase: 133851282, 133851411, 133851412, 133851518, 133851597, 133851683, 133874560, 133882570, 133882808; L-3-cyanoalanine synthase/ cysteine synthase: 133863546.

Methionine degradation (module M00035, partly present)
1. L-Methionine => S-Adenosyl-L-methionine. Reaction R00177 (133851145, 133851195, 133851197, 133873693), as in step 1 of module M00034.
2. S-Adenosyl-L-methionine => S-Adenosyl-L-homocysteine. S-Adenosyl-L-methionine + DNA cytosine <=> S-Adenosyl-L-homocysteine + 5-Methylcytosine in DNA (R04858, EC 2.1.1.37). Catalysed by DNA (cytosine-5)-methyltransferase 1: 133854104, 133865987, 133876967; DNA (cytosine-5)-methyltransferase 3: 133851097.
3. S-Adenosyl-L-homocysteine => L-Homocysteine. S-Adenosyl-L-homocysteine + H2O <=> Adenosine + L-Homocysteine (R00192, EC 3.13.2.1). Catalysed by adenosylhomocysteinase: 133871762.
4. L-Serine + L-Homocysteine => L-Cystathionine. Reaction R01290. No gene is listed for this step.

Further reactions
  L-Methionine => Methanethiol. L-Methionine + H2O <=> Methanethiol + Ammonia + 2-Oxobutanoate (R00654, EC 4.4.1.11). Catalysed by methionine-gamma-lyase: 133854060.
  L-Methionine => 4-Methylthio-2-oxobutanoic acid. L-Methionine + Indolepyruvate <=> 4-Methylthio-2-oxobutanoic acid + L-Tryptophan (R12055, EC 2.6.1.-). Catalysed by aromatic aminotransferase: 133863612.
  S-Adenosyl-L-methionine => Nicotianamine + 5'-Methylthioadenosine. 3 S-Adenosyl-L-methionine <=> 3 5'-Methylthioadenosine + Nicotianamine (R00075, EC 2.5.1.43). Catalysed by nicotianamine synthase: 133852073.
  1,2-Dihydroxy-5-(methylthio)pent-1-en-3-one => 3-(Methylthio)propanoate. 1,2-Dihydroxy-5-(methylthio)pent-1-en-3-one + Oxygen <=> 3-(Methylthio)propanoate + Formate + CO (R07363, EC 1.13.11.53). Catalysed by 1,2-dihydroxy-3-keto-5-methylthiopentene dioxygenase: 133875139.
  L-Homocysteine => L-Methionine. S-Methyl-L-methionine + L-Homocysteine <=> 2 L-Methionine (R11063, EC 2.1.1.10). Catalysed by homocysteine S-methyltransferase: 133852450, 133866547, 133875363.
  2-Oxobutanoate <=> (S)-2-Aminobutanoate. (S)-2-Aminobutanoate + 2-Oxoglutarate <=> 2-Oxobutanoate + L-Glutamate (R10991, EC 2.6.1.42). Catalysed by branched-chain amino acid aminotransferase: 133851297, 133865902, 133881940, 133882442.
  (S)-2-Aminobutanoate => gamma-L-Glutamyl-L-2-aminobutyrate. ATP + L-Glutamate + (S)-2-Aminobutanoate <=> ADP + Orthophosphate + gamma-L-Glutamyl-L-2-aminobutyrate (R10993, EC 6.3.2.2). Catalysed by glutamate---cysteine ligase: 133854243.
  gamma-L-Glutamyl-L-2-aminobutyrate => Ophthalmate. ATP + gamma-L-Glutamyl-L-2-aminobutyrate + Glycine <=> ADP + Orthophosphate + Ophthalmate (R10994, EC 6.3.2.3). Catalysed by glutathione synthase: 133851623.
  2-Oxobutanoate <=> (S)-2-Aminobutanoate. L-Alanine + 2-Oxobutanoate <=> Pyruvate + (S)-2-Aminobutanoate (R10992, EC 2.6.1.44). Catalysed by alanine-glyoxylate transaminase / (R)-3-amino-2-methylpropionate-pyruvate transaminase: 133856871, 133874011, 133878048.
  L-Cysteine <=> Pyruvate. L-Cysteine + H2O <=> Hydrogen sulfide + Pyruvate + Ammonia (R00782, EC 4.4.1.13, 4.4.1.28). Catalysed by cysteine-S-conjugate beta-lyase: 133873230; L-cysteine desulfhydrase: 133851280, 133851405.
  3-Sulfino-L-alanine => 3-Sulfinylpyruvate. 3-Sulfino-L-alanine + 2-Oxoglutarate <=> 3-Sulfinylpyruvate + L-Glutamate (R02619, EC 2.6.1.1). Catalysed by aspartate aminotransferase, chloroplastic: 133871162; aspartate aminotransferase, cytoplasmic: 133870818; aspartate aminotransferase, mitochondrial: 133861295, 133874113, 133874307.
  Mercaptopyruvate => 3-Mercaptolactate. 3-Mercaptolactate + NAD+ <=> Mercaptopyruvate + NADH + H+ (R03104, EC 1.1.1.27). Catalysed by L-lactate dehydrogenase: 133853705, 133854681.
  Mercaptopyruvate => Pyruvate. Mercaptopyruvate + Thioredoxin <=> Hydrogen sulfide + Pyruvate + Thioredoxin disulfide (R03105, EC 2.8.1.2). Catalysed by thiosulfate/3-mercaptopyruvate sulfurtransferase: 133874881.
  L-Cysteine <=> Mercaptopyruvate. L-Cysteine + 2-Oxoglutarate <=> Mercaptopyruvate + Glutamate (R00896, EC 2.6.1.1). Catalysed by aspartate aminotransferase, chloroplastic: 133871162; aspartate aminotransferase, cytoplasmic: 133870818; aspartate aminotransferase, mitochondrial: 133861295, 133874113, 133874307.
  L-Cysteate <=> 3-Sulfopyruvate. L-Cysteate + 2-Oxoglutarate <=> 3-Sulfopyruvate + L-Glutamate (R02433, EC 2.6.1.1). Catalysed by aspartate aminotransferase, chloroplastic: 133871162; aspartate aminotransferase, cytoplasmic: 133870818; aspartate aminotransferase, mitochondrial: 133861295, 133874113, 133874307.
  D-Cysteine => Pyruvate. D-Cysteine + H2O <=> Hydrogen sulfide + Ammonia + Pyruvate (R01874, EC 4.4.1.15). Catalysed by D-cysteine desulfhydrase: 133858420, 133867101.
  L-Cystine => Thiocysteine. L-Cystine + H2O <=> Pyruvate + Ammonia + Thiocysteine (R02408, EC 4.4.1.13). Catalysed by cysteine-S-conjugate beta-lyase: 133873230.
  O-Phospho-L-serine <=> 3-Phosphonooxypyruvate. O-Phospho-L-serine + 2-Oxoglutarate <=> 3-Phosphonooxypyruvate + L-Glutamate (R04173, EC 2.6.1.52). Catalysed by phosphoserine aminotransferase: 133851430.
  3-Phosphonooxypyruvate <=> 3-Phospho-D-glycerate. 3-Phospho-D-glycerate + NAD+ <=> 3-Phosphonooxypyruvate + NADH + H+ (R01513, EC 1.1.1.95). Catalysed by D-3-phosphoglycerate dehydrogenase / 2-oxoglutarate reductase: 133864412, 133866930, 133880961.
  O-Phospho-L-serine => L-Cysteine. O-Phospho-L-serine + Hydrogen sulfide <=> L-Cysteine + Orthophosphate (R07274, EC 2.5.1.47). Catalysed by cysteine synthase: 133851282, 133851411, 133851412, 133851518, 133851597, 133851683, 133874560, 133882570, 133882808.
  O-Acetyl-L-serine => S-Sulfo-L-cysteine. O-Acetyl-L-serine + Thiosulfate <=> S-Sulfo-L-cysteine + Acetate (R03132, EC 2.5.1.144). Catalysed by S-sulfo-L-cysteine synthase (O-acetyl-L-serine-dependent): 133873030.
  (2R)-3-Sulfolactate <=> 3-Sulfopyruvate. (2R)-3-Sulfolactate + NAD+ <=> 3-Sulfopyruvate + NADH + H+ (R07136, EC 1.1.1.37). Catalysed by malate dehydrogenase: 133873837, 133879750, 133880645; malate dehydrogenase: 133851576, 133875216, 133875285.

Modules complete in this genome
  Cysteine biosynthesis, serine => cysteine (M00021)
  Ethylene biosynthesis, methionine => ethylene (M00368)
  Methionine salvage pathway (M00034)
  Methionine biosynthesis, aspartate => homoserine => methionine (M00017)
